Glutathione biosynthesis in Moraxella caviae

Class: Sulfur metabolism. Proteins placed by automatic annotation (unreviewed entries).

Sub-pathway: glutathione from L-cysteine and L-glutamate
Step 1 of 2: glutamate--cysteine ligase (EC 6.3.2.2). Genes: gshA (B0181_00705, A0A1T0ABV7)
  L-cysteine + L-glutamate + ATP = gamma-L-glutamyl-L-cysteine + ADP + phosphate + H(+) [RHEA:13285]
Step 2 of 2: glutathione synthase (EC 6.3.2.3). Genes: gshB (B0181_09095, A0A1S9ZX46)
  gamma-L-glutamyl-L-cysteine + glycine + ATP = glutathione + ADP + phosphate + H(+) [RHEA:13557]
